One subsystem of AGORA2 Clostridium saudiense JCC, a genome-scale metabolic model of Clostridium saudiense JCC, version 2.01: 6 reactions and 5 genes.

reaction | equation | compartment | EC | gene rule | PMID
Acetyl-L,L-diaminopimelate aminotransferase | 2-Oxoglutarate + N6-Acetyl-LL-2,6-diaminoheptanedioate <-> N Acetyl L 2 amino 6 oxopimelate + L-glutamate | cytosol | 2.6.1.- | Clostridium_saudiense_JCC.RAST.CDS.2844 | -
N-acetyl-L,L-diaminopimelate deacetylase irreversible | H2O + N6-Acetyl-LL-2,6-diaminoheptanedioate -> LL-2,6-Diaminoheptanedioate + Acetate | cytosol | - | Clostridium_saudiense_JCC.RAST.CDS.1034 | -
diaminopimelate epimerase | LL-2,6-Diaminoheptanedioate <-> meso-2,6-Diaminoheptanedioate | cytosol | 5.1.1.7 | Clostridium_saudiense_JCC.RAST.CDS.1256 | -
diaminopimelate decarboxylase | meso-2,6-Diaminoheptanedioate + H+ -> CO2 + L-lysine | cytosol | 4.1.1.20 | Clostridium_saudiense_JCC.RAST.CDS.1564 | -
homocitrate synthase | Acetyl-CoA + 2-Oxoglutarate + H2O -> CoA + H+ + Homocitrate | cytosol | 2.3.3.14 | Clostridium_saudiense_JCC.RAST.CDS.2451 | -
L-2-Amino-6-oxopimelate conversion to 2,3,4,5-Tetrahydrodipicolinate (spontaneous) | L-2-Amino-6-oxopimelate -> H2O + H+ + 2,3,4,5-Tetrahydrodipicolinate | cytosol | - | - | -

Genes: Clostridium_saudiense_JCC.RAST.CDS.2844, Clostridium_saudiense_JCC.RAST.CDS.1034, Clostridium_saudiense_JCC.RAST.CDS.1564, Clostridium_saudiense_JCC.RAST.CDS.1256, Clostridium_saudiense_JCC.RAST.CDS.2451

Subsystem: Lysine metabolism